# Phenylalanine metabolism - Gordonia otitidis
KEGG pathway goi00360
Organism: Gordonia otitidis (Prokaryotes > Bacteria > Actinomycetota > Gordonia)
Genes are placed on KEGG's reference pathway by orthology. The organism may not use every step.
Class: Metabolism > Amino acid metabolism

Phenylacetate degradation, phenylaxetate => acetyl-CoA/succinyl-CoA (module M00878, partly present):
(1) Phenylacetic acid => Phenylacetyl-CoA. ATP + Phenylacetic acid + CoA <=> AMP + Diphosphate + Phenylacetyl-CoA (R02539, EC 6.2.1.30). Catalysed by phenylacetate-CoA ligase: paaF (LK459_07950).
(2) Phenylacetyl-CoA => 2-(1,2-Epoxy-1,2-dihydrophenyl)acetyl-CoA. Phenylacetyl-CoA + Oxygen + NADPH + H+ <=> 2-(1,2-Epoxy-1,2-dihydrophenyl)acetyl-CoA + H2O + NADP+ (R09838, EC 1.14.13.149). Catalysed by ring-1,2-phenylacetyl-CoA epoxidase subunit PaaA: paaA (LK459_07925); ring-1,2-phenylacetyl-CoA epoxidase subunit PaaB: paaB (LK459_07930); ring-1,2-phenylacetyl-CoA epoxidase subunit PaaC: paaC (LK459_07935); ring-1,2-phenylacetyl-CoA epoxidase subunit PaaD: paaJ (LK459_07940); ring-1,2-phenylacetyl-CoA epoxidase subunit PaaE: paaK (LK459_07945).
(3) 2-(1,2-Epoxy-1,2-dihydrophenyl)acetyl-CoA <=> 2-Oxepin-2(3H)-ylideneacetyl-CoA (R09837, EC 5.3.3.18). Catalysed by 2-(1,2-epoxy-1,2-dihydrophenyl)acetyl-CoA isomerase: LK459_07920, LK459_18395.
(4) 2-Oxepin-2(3H)-ylideneacetyl-CoA => 3-Oxo-5,6-dehydrosuberyl-CoA semialdehyde. 2-Oxepin-2(3H)-ylideneacetyl-CoA + H2O <=> 3-Oxo-5,6-dehydrosuberyl-CoA semialdehyde (R09836, EC 3.3.2.12). Catalysed by oxepin-CoA hydrolase / 3-oxo-5,6-dehydrosuberyl-CoA semialdehyde dehydrogenase: paaZ (LK459_07900).
(5) 3-Oxo-5,6-dehydrosuberyl-CoA semialdehyde => 3-Oxo-5,6-dehydrosuberyl-CoA. 3-Oxo-5,6-dehydrosuberyl-CoA semialdehyde + NADP+ + H2O <=> 3-Oxo-5,6-dehydrosuberyl-CoA + NADPH + H+ (R09820, EC 1.2.1.91). Catalysed by oxepin-CoA hydrolase / 3-oxo-5,6-dehydrosuberyl-CoA semialdehyde dehydrogenase: paaZ.
(6) 3-Oxo-5,6-dehydrosuberyl-CoA => 5-Carboxy-2-pentenoyl-CoA. 3-Oxo-5,6-dehydrosuberyl-CoA + CoA <=> 5-Carboxy-2-pentenoyl-CoA + Acetyl-CoA (R09839, EC 2.3.1.223). Catalysed by 2-(1,2-epoxy-1,2-dihydrophenyl)acetyl-CoA isomerase: LK459_07920, LK459_18395.
(7) 5-Carboxy-2-pentenoyl-CoA => (3S)-3-Hydroxyadipyl-CoA. 5-Carboxy-2-pentenoyl-CoA + H2O <=> (3S)-3-Hydroxyadipyl-CoA (R06942, EC 4.2.1.17). Catalysed by enoyl-CoA hydratase: LK459_05410, LK459_18025.
(8) (3S)-3-Hydroxyadipyl-CoA => 3-Oxoadipyl-CoA. (3S)-3-Hydroxyadipyl-CoA + NAD+ <=> 3-Oxoadipyl-CoA + NADH + H+ (R06941, EC 1.1.1.157). Catalysed by 3-hydroxybutyryl-CoA dehydrogenase: LK459_01555, LK459_05890, LK459_07915, LK459_13410, LK459_21165.
(9) 3-Oxoadipyl-CoA => Succinyl-CoA. Reaction R00829. No gene is listed for this step.

Further reactions:
- trans-Cinnamate => cis-3-(3-Carboxyethenyl)-3,5-cyclohexadiene-1,2-diol. trans-Cinnamate + Oxygen + NADH + H+ <=> cis-3-(3-Carboxyethenyl)-3,5-cyclohexadiene-1,2-diol + NAD+ (R06783, EC 1.14.12.19). Catalysed by 3-phenylpropionate/trans-cinnamate dioxygenase ferredoxin reductase component: LK459_08630, LK459_10120, LK459_10385, LK459_15630.
- 2-Hydroxy-2,4-pentadienoate => 4-Hydroxy-2-oxopentanoate. 2-Hydroxy-2,4-pentadienoate + H2O <=> 4-Hydroxy-2-oxopentanoate (R02601, EC 4.2.1.80). Catalysed by 2-keto-4-pentenoate hydratase: LK459_05125, LK459_10155.
- 4-Hydroxy-2-oxopentanoate => Acetaldehyde. Acetaldehyde + Pyruvate <=> 4-Hydroxy-2-oxopentanoate (R00750, EC 4.1.3.39). Catalysed by 4-hydroxy 2-oxovalerate aldolase: dmpG (LK459_05115), dmpG (LK459_10075).
- Acetaldehyde <=> Acetyl-CoA. Acetaldehyde + CoA + NAD+ <=> Acetyl-CoA + NADH + H+ (R00228, EC 1.2.1.10). Catalysed by acetaldehyde dehydrogenase: LK459_05120, LK459_10070.
- Phenylpropanoate => cis-3-(Carboxy-ethyl)-3,5-cyclo-hexadiene-1,2-diol. Phenylpropanoate + Oxygen + NADH + H+ <=> cis-3-(Carboxy-ethyl)-3,5-cyclo-hexadiene-1,2-diol + NAD+ (R06782, EC 1.14.12.19). Catalysed by 3-phenylpropionate/trans-cinnamate dioxygenase ferredoxin reductase component: LK459_08630, LK459_10120, LK459_10385, LK459_15630.
- Phenylacetyl-CoA => Phenylacetic acid. Phenylacetyl-CoA + H2O <=> Phenylacetic acid + CoA (R09840, EC 3.1.2.-). Catalysed by acyl-CoA thioesterase: paaI (LK459_07890).
- Phenylpyruvate <=> L-Phenylalanine. L-Phenylalanine + 2-Oxoglutarate <=> Phenylpyruvate + L-Glutamate (R00694, EC 2.6.1.9). Catalysed by histidinol-phosphate aminotransferase: hisC (LK459_07315), LK459_12900, cobC (LK459_19005), LK459_19695.
- Phenylacetaldehyde <=> Phenylacetic acid. Phenylacetaldehyde + NAD+ + H2O <=> Phenylacetic acid + NADH + H+ (R02536, EC 1.2.1.39). Catalysed by phenylacetaldehyde dehydrogenase: LK459_15580.
- 2-Phenylacetamide => Phenylacetic acid. 2-Phenylacetamide + H2O <=> Phenylacetic acid + Ammonia (R02540, EC 3.5.1.4). Catalysed by amidase: LK459_06135, LK459_15895, LK459_18615, LK459_19865, LK459_22950.
- L-Phenylalanine => 2-Phenylacetamide. L-Phenylalanine + Oxygen <=> 2-Phenylacetamide + CO2 (R00698, EC 1.11.1.21). Catalysed by catalase-peroxidase: katG (LK459_20685).
- Phenethylamine <=> Phenylacetaldehyde. Phenethylamine + Oxygen + H2O <=> Phenylacetaldehyde + Ammonia + Hydrogen peroxide (R02613, EC 1.4.3.21). Catalysed by primary-amine oxidase: LK459_14300.
- Phenylethyl alcohol <=> Phenylacetaldehyde. Phenylethyl alcohol + NAD+ <=> Phenylacetaldehyde + NADH + H+ (R02611, EC 1.1.1.90). Catalysed by aryl-alcohol dehydrogenase: LK459_08620, LK459_13050.
